Organism: Vibrio tetraodonis subsp. pristinus. Proteins placed by automatic annotation (unreviewed entries).

Sub-pathway: S-adenosyl-L-methionine from L-methionine
Step 1 of 1: methionine adenosyltransferase (EC 2.5.1.6). Genes: metK (GTG28_18390, A0A6L8M0C2)
  L-methionine + ATP + H2O = S-adenosyl-L-methionine + phosphate + diphosphate [RHEA:21080]

Pathway: S-adenosyl-L-methionine biosynthesis (amino-acid biosynthesis) in Vibrio tetraodonis subsp. pristinus.
